Hydrolysis of LPC

Organism: Danio rerio
Source: Reactome R-DRE-1483115; GO: phospholipid metabolic process (GO:0006644)

Inferred computationally, by protein orthology, from the curated human pathway; names of forms and residue numbers follow that pathway's proteins.

References, PMID: 15944408, 19501189, 20705608

Part of: Glycerophospholipid biosynthesis

Steps (the source gives no order):

Reaction 1: 1-acyl LPC is hydrolyzed to GPCho by PLA2[8]
Reaction: 1-acyl LPC [endoplasmic reticulum membrane] + H2O [cytosol] → LCFA(-) [endoplasmic reticulum membrane] + GPCho [cytosol]
Catalyst: PLA2(8) [cytosol], phosphatidylcholine lysophospholipase A1 activity (EC 3.1.1.5)
Where:
  1-acyl LPC = 1-O-acyl-sn-glycero-3-phosphocholine(1+)
  LCFA(-) = long-chain fatty acid anion
  GPCho = choline alfoscerate
  PLA2(8) = any of PLA2G4A:Ca2+, plbd1a
  PLA2G4A:Ca2+ = complex of 2 Ca2+, PLA2G4A (pla2g4aa)
References, PMID: 15944408, 19019078, 8083230, 19501189, 20705608
Follows, from another pathway: PC is hydrolyzed to 1-acyl LPC by PLA2[5] (in Acyl chain remodelling of PC); PC is hydrolyzed to 1-acyl LPC by PLA2[6] (in Acyl chain remodelling of PC)

Reaction 2: 2-acyl LPC is hydrolyzed to GPCho by PLA2G4C
Reaction: 2-acyl LPC [endoplasmic reticulum membrane] + H2O [cytosol] → LCFA(-) [endoplasmic reticulum membrane] + GPCho [cytosol]
Catalyst: A0A8M9PK18 [endoplasmic reticulum membrane], phosphatidylcholine lysophospholipase A1 activity (EC 3.1.1.5)
Where:
  2-acyl LPC = 2-acyl-sn-glycero-3-phosphocholine(1+)
References, PMID: 15944408, 19501189, 20705608
Follows, from another pathway: PC is hydrolysed to 2-acyl LPC by PLA2[7] (in Acyl chain remodelling of PC); PC is hydrolyzed to 2-acyl LPC by PLA2G4C (in Acyl chain remodelling of PC)

Reaction 3: 1-acyl LPC is hydrolyzed to GPCho by PLA2G4C
Reaction: 1-acyl LPC [endoplasmic reticulum membrane] + H2O [cytosol] → LCFA(-) [endoplasmic reticulum membrane] + GPCho [cytosol]
Catalyst: A0A8M9PK18 [endoplasmic reticulum membrane], phosphatidylcholine lysophospholipase A1 activity (EC 3.1.1.5)
References, PMID: 15944408, 19501189, 20705608
Follows, from another pathway: PC is hydrolyzed to 1-acyl LPC by PLA2[5] (in Acyl chain remodelling of PC); PC is hydrolyzed to 1-acyl LPC by PLA2[6] (in Acyl chain remodelling of PC)

Reaction 4: 2-acyl LPC is hydrolyzed to GPCho by PLA2[8]
Reaction: 2-acyl LPC [endoplasmic reticulum membrane] + H2O [cytosol] → LCFA(-) [endoplasmic reticulum membrane] + GPCho [cytosol]
Catalyst: PLA2(8) [cytosol], phosphatidylcholine lysophospholipase A1 activity (EC 3.1.1.5)
References, PMID: 15944408, 19019078, 8083230, 19501189, 20705608
Follows, from another pathway: PC is hydrolysed to 2-acyl LPC by PLA2[7] (in Acyl chain remodelling of PC); PC is hydrolyzed to 2-acyl LPC by PLA2G4C (in Acyl chain remodelling of PC)

Genes (3): A0A8M9PK18, pla2g4aa, plbd1a